Betaine biosynthesis via choline pathway in Penicillium subrubescens

Class: Amine and polyamine biosynthesis. Proteins placed by automatic annotation (unreviewed entries).

Sub-pathway: betaine aldehyde from choline (monooxygenase route)
Step 1 of 1: choline monooxygenase (EC 1.14.15.7). Genes: PENSUB_12291 (A0A1Q5SYZ4), PENSUB_9577 (A0A1Q5TCQ1), PENSUB_8400 (A0A1Q5TH89), PENSUB_2344 (A0A1Q5UI95), PENSUB_672 (A0A1Q5ULZ1)
  choline + 2 reduced [2Fe-2S]-[ferredoxin] + O2 + 2 H(+) = betaine aldehyde hydrate + 2 oxidized [2Fe-2S]-[ferredoxin] + H2O [RHEA:17769]
